Organism: Boechera stricta
Source: PlantRegMap
Method: promoter motif matches that lie in conserved elements or pass the FunTFBS conservation filter

Targets with a functional binding site (FunTFBS) (91):
Bostr.0556s0095, Bostr.0556s0341, Bostr.0556s0629, Bostr.0556s0695, Bostr.0568s0526, Bostr.10064s0022, Bostr.10273s0091, Bostr.10273s0313, Bostr.10273s0484, Bostr.11568s0006, Bostr.12659s0338, Bostr.13083s0009, Bostr.13129s0073, Bostr.13129s0079, Bostr.13129s0282, Bostr.13158s0032, Bostr.13208s0028, Bostr.13671s0136, Bostr.13671s0137, Bostr.13671s0418, Bostr.1460s0050, Bostr.15654s0064, Bostr.15697s0114, Bostr.15697s0416, Bostr.15774s0066,
Bostr.15774s0249, Bostr.15774s0279, Bostr.15774s0280, Bostr.18473s0150, Bostr.18473s0151, Bostr.18473s0185, Bostr.18473s0190, Bostr.18473s0191, Bostr.18473s0281, Bostr.18473s0333, Bostr.18473s0334, Bostr.18473s0363, Bostr.19046s0017, Bostr.19424s0448, Bostr.19424s0795, Bostr.19424s0850, Bostr.19424s1062, Bostr.20055s0045, Bostr.20129s0116, Bostr.20505s0096, Bostr.22157s0034, Bostr.22252s0010, Bostr.22252s0032, Bostr.23794s0555, Bostr.24513s0087,
Bostr.25219s0031, Bostr.25219s0212, Bostr.25375s0029, Bostr.2570s0233, Bostr.25993s0138, Bostr.25993s0469, Bostr.26613s0005, Bostr.26833s0088, Bostr.26833s0165, Bostr.26959s0185, Bostr.26959s0187, Bostr.27895s0162, Bostr.27991s0100, Bostr.28625s0315, Bostr.2902s0048, Bostr.2902s0148, Bostr.2902s0265, Bostr.30275s0007, Bostr.30275s0319, Bostr.3640s0099, Bostr.5022s0043, Bostr.5022s0084, Bostr.5022s0133, Bostr.5325s0135, Bostr.6864s0206,
Bostr.6864s0247, Bostr.7128s0275, Bostr.7128s0620, Bostr.7128s0634, Bostr.7128s0635, Bostr.7365s0072, Bostr.7867s0222, Bostr.7867s0327, Bostr.7867s0438, Bostr.7867s0549, Bostr.7867s0840, Bostr.7867s1071, Bostr.7867s1158, Bostr.7867s1170, Bostr.7867s1249, Bostr.7867s1417

Targets with a motif in a conserved element (186):
Bostr.13175s0092, Bostr.7867s0999, Bostr.25463s0277, Bostr.10199s0080, Bostr.26833s0021, Bostr.5325s0014, Bostr.13158s0220, Bostr.0568s0012, Bostr.13158s0263, Bostr.7867s0560, Bostr.3640s0026, Bostr.28625s0191, Bostr.28625s0163, Bostr.24399s0066, Bostr.7128s0242, Bostr.22252s0082, Bostr.3148s0079, Bostr.29223s0014, Bostr.24399s0004, Bostr.15654s0067, Bostr.3288s0047, Bostr.0124s0099, Bostr.10273s0292, Bostr.18473s0395, Bostr.25993s0004,
Bostr.0568s0314, Bostr.25463s0095, Bostr.2902s0214, Bostr.12659s0210, Bostr.7867s1359, Bostr.13671s0313, Bostr.13671s0393, Bostr.2570s0325, Bostr.25463s0047, Bostr.23794s0836, Bostr.2902s0269, Bostr.2618s0009, Bostr.11793s0022, Bostr.3877s0009, Bostr.26675s0093, Bostr.26527s0105, Bostr.19424s0637, Bostr.2618s0054, Bostr.3359s0132, Bostr.25463s0324, Bostr.7867s1382, Bostr.0899s0001, Bostr.5022s0143, Bostr.15774s0065, Bostr.2902s0233,
Bostr.26833s0835, Bostr.19424s0105, Bostr.19424s0156, Bostr.6864s0243, Bostr.10273s0075, Bostr.28625s0095, Bostr.0556s0653, Bostr.25219s0236, Bostr.7867s0324, Bostr.13158s0279, Bostr.26527s0270, Bostr.7867s1196, Bostr.2618s0033, Bostr.2570s0336, Bostr.26959s0104, Bostr.10273s0448, Bostr.2570s0345, Bostr.13129s0067, Bostr.7867s0533, Bostr.19424s0730, Bostr.25494s0036, Bostr.25993s0066, Bostr.26833s0677, Bostr.2983s0112, Bostr.18473s0179,
Bostr.29827s0234, Bostr.27991s0094, Bostr.26527s0405, Bostr.18351s0307, Bostr.13129s0446, Bostr.25849s0017, Bostr.7867s0466, Bostr.26833s0542, Bostr.3148s0076, Bostr.30275s0144, Bostr.18473s0062, Bostr.18351s0388, Bostr.26833s0010, Bostr.9638s0033, Bostr.14547s0030, Bostr.26833s0710, Bostr.28243s0064, Bostr.23794s0188, Bostr.25219s0289, Bostr.18351s0095, Bostr.26959s0207, Bostr.0597s0119, Bostr.17584s0020, Bostr.13671s0392, Bostr.20505s0018,
Bostr.3359s0074, Bostr.20903s0066, Bostr.12302s0120, Bostr.2570s0132, Bostr.12645s0018, Bostr.10064s0039, Bostr.23794s0109, Bostr.4824s0026, Bostr.26833s0187, Bostr.7903s0043, Bostr.0556s0507, Bostr.10199s0159, Bostr.12659s0387, Bostr.0556s0254, Bostr.12659s0246, Bostr.26675s0058, Bostr.7867s0475, Bostr.7867s0066, Bostr.20129s0235, Bostr.0556s0594, Bostr.0556s0675, Bostr.26833s0514, Bostr.13671s0466, Bostr.19424s0421, Bostr.13158s0163,
Bostr.2128s0082, Bostr.25219s0128, Bostr.7903s0106, Bostr.2902s0222, Bostr.26675s0116, Bostr.25463s0064, Bostr.23794s0533, Bostr.15774s0242, Bostr.8819s0121, Bostr.7867s0042, Bostr.27895s0067, Bostr.23794s0025, Bostr.20129s0210, Bostr.28243s0022, Bostr.5763s0031, Bostr.26675s0409, Bostr.19424s0422, Bostr.7200s0169, Bostr.25993s0411, Bostr.7867s0686, Bostr.7867s0756, Bostr.26833s0444, Bostr.11793s0066, Bostr.5325s0004, Bostr.25463s0140,
Bostr.0568s0398, Bostr.26959s0350, Bostr.8819s0145, Bostr.20129s0034, Bostr.2570s0296, Bostr.28625s0022, Bostr.30275s0421, Bostr.2570s0131, Bostr.19424s0592, Bostr.22157s0179, Bostr.2902s0201, Bostr.17584s0017, Bostr.23794s0526, Bostr.25542s0230, Bostr.3359s0075, Bostr.8819s0056, Bostr.25219s0397, Bostr.7867s0275, Bostr.3751s0046, Bostr.29514s0016, Bostr.26527s0125, Bostr.26959s0355, Bostr.7305s0065, Bostr.3288s0105, Bostr.2902s0209,
Bostr.7128s0569, Bostr.15697s0168, Bostr.11568s0017, Bostr.11793s0023, Bostr.18351s0422, Bostr.4824s0023, Bostr.7867s0561, Bostr.12659s0209, Bostr.0697s0063, Bostr.6251s0076, Bostr.6251s0147

Regulon: Bostr.22252s0010 targets
